L-cysteine biosynthesis in Mannheimia bovis

Class: Amino-acid biosynthesis. Proteins placed by automatic annotation (unreviewed entries).

Sub-pathway: L-cysteine from L-serine
Step 1 of 2: serine O-acetyltransferase (EC 2.3.1.30). Genes: cysE (ICJ55_01000, A0A7H1C311)
  L-serine + acetyl-CoA = O-acetyl-L-serine + CoA [RHEA:24560]
Step 2 of 2: cysteine synthase (EC 2.5.1.47). Genes: cysK (ICJ55_05435, A0A7H1C5B1)
  O-acetyl-L-serine + hydrogen sulfide = L-cysteine + acetate [RHEA:14829]
